Organism: Bacillus smithii 7_3_47FAA. Proteins placed by automatic annotation (unreviewed entries).

Member: glycerol-3-phosphate dehydrogenase [NAD(P)(+)] (EC 1.1.1.94); glycerol-3-phosphate dehydrogenase (NAD(+)) (EC 1.1.1.8). Genes: gpsA (HMPREF1015_00092, G9QP75)
  sn-glycerol 3-phosphate + NAD(+) = dihydroxyacetone phosphate + NADH + H(+) [RHEA:11092]
  sn-glycerol 3-phosphate + NADP(+) = dihydroxyacetone phosphate + NADPH + H(+) [RHEA:11096]
Member: heptaprenylglyceryl phosphate synthase (EC 2.5.1.n9). Genes: pcrB (HMPREF1015_02476, G9QL66)
  sn-glycerol 1-phosphate + all-trans-heptaprenyl diphosphate = 3-heptaprenyl-sn-glycero-1-phosphate + diphosphate [RHEA:33495]

Pathway: glycerophospholipid metabolism (membrane lipid metabolism) in Bacillus smithii 7_3_47FAA.
